Clusters of the STRING functional association network
Organism: Fusobacterium polymorphum

Outer membrane efflux protein, and DNA-binding HTH domain, TetR-type: ALM94093.1, ALM94094.1, ALM94095.1, ALM94096.1, ALM94097.1
Mixed, incl. Exonuclease, and Transglycosylase: ALM93280.1, ALM93281.1, ALM93282.1, ALM93283.1, ALM93284.1, ALM93286.1, ALM93287.1, ALM93288.1, ALM93289.1, rlmN, ALM93291.1
Exonuclease, and Transglycosylase: ALM93286.1, ALM93287.1, ALM93288.1, ALM93289.1, rlmN, ALM93291.1
Mixed, incl. Bacterial secretion system, and Porphyrin-containing compound metabolic process: ALM93326.1, ALM93327.1, ALM93329.1, ALM93330.1, ALM93331.1, ALM93332.1, ALM93333.1, ALM95396.1, ALM94658.1, ALM94659.1, ALM94660.1, ALM94661.1, ALM94662.1, mntP, ALM94902.1, ALM94903.1, ALM94904.1, ALM94905.1, ALM94906.1, ALM94907.1, ALM94908.1, ALM94909.1, ALM94910.1, ALM94911.1, ALM94912.1, ALM94913.1, ALM94914.1, ALM95405.1, ALM94915.1, ALM94916.1
Mixed, incl. Bacterial secretion system, and AAA domain: ALM94902.1, ALM94903.1, ALM94904.1, ALM94905.1, ALM94906.1, ALM94907.1, ALM94908.1, ALM94909.1, ALM94910.1, ALM94911.1, ALM94912.1, ALM94913.1, ALM94914.1, ALM95405.1, ALM94915.1, ALM94916.1
Prokaryotic N-terminal methylation motif, and Bacterial secretion system: ALM94904.1, ALM94905.1, ALM94906.1, ALM94907.1, ALM94908.1, ALM94909.1, ALM94910.1, ALM94911.1, ALM94912.1, ALM94913.1
Bacterial secretion system: ALM94906.1, ALM94910.1, ALM94911.1, ALM94912.1, ALM94913.1
Mixed, incl. Porphyrin-containing compound metabolic process, and Pilus organization: ALM93326.1, ALM93327.1, ALM93329.1, ALM93330.1, ALM93331.1, ALM93332.1, ALM93333.1, ALM95396.1, ALM94658.1, ALM94659.1, ALM94660.1, ALM94661.1, ALM94662.1, mntP
Mixed, incl. Pilus organization, and Anaerobic coproporphyrinogen-III oxidase: ALM95396.1, ALM94658.1, ALM94659.1, ALM94660.1, ALM94661.1
Mixed, incl. SepF-like superfamily, and RNA adenylyltransferase activity: ALM93326.1, ALM93327.1, ALM93329.1, ALM93330.1, ALM93331.1, ALM93332.1
Mixed, incl. Mtb iron assimilation by chelation, and Tetratricopeptide repeats: ALM93369.1, ALM93370.1, ALM93371.1, ALM93519.1, ALM93520.1, ALM93521.1, RO02_03340, ALM94444.1, ALM94445.1, ALM94446.1, ALM94447.1, ALM94448.1, ALM95119.1, ALM95416.1, ALM95120.1, ALM95417.1, ALM95313.1, ALM95314.1
Mixed, incl. Tetratricopeptide repeats, and Ankyrin repeats: ALM93519.1, ALM93520.1, ALM93521.1, ALM94444.1, ALM94445.1, ALM94446.1, ALM94447.1, ALM94448.1, ALM95119.1, ALM95416.1, ALM95120.1, ALM95417.1
Mixed, incl. Tetratricopeptide repeats, and Ether lipid metabolism: ALM93519.1, ALM93520.1, ALM93521.1, ALM95119.1, ALM95416.1, ALM95120.1, ALM95417.1
Zinc-binding ribosomal protein, and Cytosolic large ribosomal subunit: rpmF, rplQ, rpmJ, rpmI, rplT
Mixed, incl. Ankyrin repeats, and Horizontal gene transfer: ALM94444.1, ALM94445.1, ALM94446.1, ALM94447.1, ALM94448.1
Mtb iron assimilation by chelation, and Rubredoxin-oxygen oxidoreductase: ALM93369.1, ALM93370.1, ALM93371.1, RO02_03340, ALM95313.1, ALM95314.1
Mostly uncharacterized, incl. Topoisomerase, and DNA recombination-mediator protein A: ALM93879.1, ALM93880.1, ALM93881.1, ALM93882.1, ALM93883.1, dprA, topA, trmFO, ALM93889.1, yqeH, ALM93891.1, ALM93893.1, ALM93894.1
Mixed, incl. Topoisomerase, and DNA recombination-mediator protein A: dprA, topA, trmFO, ALM93889.1, yqeH, ALM93891.1
Mixed, incl. Aminoacylase activity, and Amino acid transmembrane transporter activity: ALM93879.1, ALM93880.1, ALM93881.1, ALM93882.1, ALM93883.1
Mixed, incl. Isoprene biosynthesis, and Cell cycle: ispG, ALM93470.1, whiA, ALM94787.1, ALM94788.1, ALM94789.1, ALM94790.1, ALM94791.1, ispF, ALM94794.1, ALM94796.1, ALM94961.1, ispE, spoVG, ALM94964.1, ALM94965.1, RO02_11635, ALM95197.1, ALM95198.1, mutS2, ispD, ALM95202.1, ALM95204.1, ALM95205.1, ALM95344.1
Mixed, incl. Isoprene biosynthesis, and Smr domain: ispG, ALM93470.1, whiA, ispF, ALM94961.1, ispE, spoVG, ALM94964.1, ALM94965.1, RO02_11635, ALM95197.1, ALM95198.1, mutS2, ispD, ALM95202.1, ALM95204.1, ALM95205.1, ALM95344.1
Mixed, incl. Smr domain, and GIY-YIG endonuclease: RO02_11635, ALM95197.1, ALM95198.1, mutS2, ALM95202.1, ALM95204.1, ALM95205.1
Mixed, incl. C4-dicarboxylate anaerobic carrier-like, and Sporulation: ALM93470.1, whiA, ALM94961.1, spoVG, ALM94964.1, ALM94965.1, ALM95344.1
Mixed, incl. Signal: ALM94787.1, ALM94788.1, ALM94789.1, ALM94790.1, ALM94791.1
Mixed, incl. NAD biosynthetic process, and Electron transport: RO02_01655, pssA, nadD, ALM95376.1, ALM94025.1, ALM94026.1, nadE, rsmI, ALM94030.1, ALM94031.1, ALM94032.1, dxs, ALM94034.1, rnj, ALM94037.1, ALM94038.1, ALM94039.1, ALM94040.1, ALM94041.1, ALM94043.1, ALM94044.1, ALM94184.1, ALM94251.1, ALM94252.1, ALM94253.1, dtd, ALM94255.1, psd, ALM94257.1, ALM94258.1, ALM94259.1, ALM94260.1, ALM94261.1, ALM94262.1, ALM94860.1, ALM94946.1, ALM94947.1, ALM94948.1, ALM94949.1, ALM94950.1, ALM95184.1, rnfC, rnfD, rnfG, rnfE, rnfA, ALM95191.1
Mixed, incl. NAD biosynthetic process, and rRNA processing: RO02_01655, nadD, ALM95376.1, ALM94025.1, ALM94026.1, nadE, rsmI, ALM94030.1, ALM94031.1, ALM94032.1, dxs, ALM94034.1, rnj, ALM94037.1, ALM94038.1, ALM94039.1, ALM94040.1, ALM94041.1, ALM94043.1, ALM94044.1, ALM94255.1, ALM94946.1, ALM94947.1, ALM94948.1, ALM94949.1, ALM94950.1
Mixed, incl. rRNA processing, and HD domain: ALM94025.1, ALM94026.1, rsmI, ALM94030.1, ALM94031.1, ALM94032.1, dxs, ALM94034.1, rnj, ALM94037.1, ALM94038.1, ALM94039.1, ALM94040.1, ALM94041.1, ALM94043.1
Mixed, incl. HD domain, and PDZ domain: rsmI, ALM94030.1, ALM94031.1, ALM94032.1, dxs
Mixed, incl. tRNA methylthiolation, and rRNA (uridine) methyltransferase activity: rnj, ALM94037.1, ALM94038.1, ALM94039.1, ALM94040.1
Aspartate metabolic process, and Quinolinate metabolic process: ALM94946.1, ALM94947.1, ALM94948.1, ALM94949.1, ALM94950.1
Mixed, incl. Electron transport, and Terpenoid backbone biosynthesis: pssA, ALM94184.1, ALM94251.1, ALM94252.1, ALM94253.1, dtd, psd, ALM94257.1, ALM94258.1, ALM94259.1, ALM94260.1, ALM94261.1, ALM94262.1, ALM94860.1, ALM95184.1, rnfC, rnfD, rnfG, rnfE, rnfA, ALM95191.1
Mostly uncharacterized, incl. Peptidyl-proline modification, and rRNA (guanine-N7)-methylation: pssA, ALM94251.1, ALM94252.1, ALM94253.1, dtd, psd, ALM94258.1, ALM94259.1, ALM94260.1, ALM94261.1, ALM94262.1
Mixed, incl. Peptidyl-proline modification, and rRNA (guanine-N7)-methylation: ALM94258.1, ALM94259.1, ALM94260.1, ALM94261.1, ALM94262.1
Electron transport, and Dihydroorotate dehydrogenase activity: ALM94184.1, ALM94257.1, ALM94860.1, ALM95184.1, rnfC, rnfD, rnfG, rnfE, rnfA, ALM95191.1
Electron transport: rnfC, rnfD, rnfG, rnfE, ALM95191.1
Small ribosomal subunit: rpsI, era, rpsB, rpsE, rpsN, rpsJ, rpsF, rpsO, rpsL, rpsP
Mixed, incl. Phosphotransferase system (PTS), and Starch and sucrose metabolism: glmS, ALM93225.1, ALM93226.1, ALM93328.1, ALM93389.1, ALM93390.1, ALM95356.1, ALM93391.1, ALM93392.1, ALM93393.1, ALM93394.1, ALM93395.1, ALM93396.1, ALM93590.1, ALM93591.1, ALM93592.1, ALM93595.1, ALM93601.1, glgA, glgD, glgC, glgB, ALM93656.1, malQ, ALM93658.1, ALM93659.1, ALM93661.1, ALM93662.1, ALM93710.1, ALM93946.1, nagA, nagB, ALM93980.1, ALM93983.1, ALM93984.1, ALM94062.1, ALM94063.1, galU, nanE, ALM94181.1, rimI, glmM, ALM94186.1, ALM94479.1, ALM94785.1, ptsP, ALM94799.1, ALM95148.1, ALM95192.1, ALM95220.1, ALM95261.1, ALM95308.1, ALM95309.1, pfkB, ALM95311.1
Mixed, incl. Phosphotransferase system (PTS), and Amino sugar metabolic process: glmS, ALM93225.1, ALM93226.1, ALM93389.1, ALM93390.1, ALM95356.1, ALM93391.1, ALM93392.1, ALM93393.1, ALM93394.1, ALM93395.1, ALM93396.1, ALM93590.1, ALM93591.1, ALM93592.1, ALM93595.1, ALM93710.1, ALM93946.1, nagA, nagB, ALM93980.1, ALM93983.1, ALM93984.1, ALM94062.1, ALM94063.1, nanE, ALM94181.1, rimI, glmM, ALM94186.1, ALM94479.1, ALM94785.1, ptsP, ALM94799.1, ALM95148.1, ALM95192.1, ALM95220.1, ALM95261.1, ALM95308.1, ALM95309.1, pfkB, ALM95311.1
Mixed, incl. Phosphotransferase system (PTS), and Amino sugar metabolic process: ALM93389.1, ALM93390.1, ALM95356.1, ALM93391.1, ALM93392.1, ALM93393.1, ALM93394.1, ALM93395.1, ALM93396.1, ALM93590.1, ALM93591.1, ALM93592.1, ALM93595.1, ALM93710.1, nagA, nagB, ALM93980.1, ALM93983.1, ALM93984.1, ALM94062.1, ALM94063.1, nanE, ALM94479.1, ALM94785.1, ptsP, ALM94799.1, ALM95148.1, ALM95192.1, ALM95220.1, ALM95261.1, ALM95309.1, pfkB, ALM95311.1
Phosphotransferase system (PTS), and Amino sugar metabolic process: ALM95356.1, ALM93391.1, ALM93392.1, ALM93393.1, ALM93394.1, ALM93395.1, ALM93710.1, nagA, nagB, ALM93980.1, ALM93983.1, ALM93984.1, ALM94062.1, ALM94063.1, nanE, ALM94479.1, ALM94785.1, ptsP, ALM94799.1, ALM95148.1, ALM95192.1, ALM95220.1, ALM95261.1, ALM95309.1, pfkB, ALM95311.1
